Bacterial secretion system - Brevibacterium linens BS258
KEGG pathway bly03070
Organism: Brevibacterium linens BS258 (Prokaryotes > Bacteria > Actinomycetota > Brevibacterium)
Genes are placed on KEGG's reference pathway by orthology. The organism may not use every step.
Class: Environmental Information Processing > Membrane transport

## Genes
  A2T55_10040: preprotein translocase subunit SecD [K03072]
  A2T55_10035: preprotein translocase subunit SecF [K03074]
  A2T55_05775: preprotein translocase subunit SecE [K03073]
  A2T55_09650: preprotein translocase subunit SecG [K03075]
  A2T55_06020: preprotein translocase subunit SecY [K03076]
  A2T55_10045: hypothetical protein [K03210]
  A2T55_00680: membrane protein insertase YidC [K03217]
  A2T55_04690: preprotein translocase YidC [K03217]
  A2T55_07185: preprotein translocase subunit SecA [K03070; EC 7.4.2.8]
  A2T55_09255: accessory Sec system translocase SecA2 [K03070; EC 7.4.2.8]
  A2T55_11910: signal recognition particle-docking protein FtsY [K03110]
  A2T55_11900: signal recognition particle protein [K03106; EC 3.6.5.4]
  A2T55_09270: Sec-independent protein translocase TatA/TatE [K03116]
  A2T55_07915: preprotein translocase subunit TatB [K03117]
  A2T55_09265: preprotein translocase subunit TatC [K03118]
